Clusters of the STRING functional association network
Organism: Pseudomonas chlororaphis
Each line gives the genes, then the name.

AKA21744.1, AKA21745.1, potA, AKA21747.1, AKA21748.1, AKA22535.1, AKA22536.1, AKA22537.1, potA-3, AKA22707.1, AKA24325.1, potA-4, AKA25275.1, AKA25276.1, AKA25277.1, AKA26422.1, AKA26424.1, AKA26425.1, AKA26426.1, AKA26427.1, AKA26707.1, AKA26751.1 -> Polyamine transport, and ABC-type polyamine transporter activity
AKA21744.1, AKA21745.1, potA, AKA21747.1, AKA21748.1, AKA22535.1, AKA22536.1, AKA22537.1, potA-3, AKA24325.1, potA-4, AKA25275.1, AKA25276.1, AKA25277.1, AKA26707.1 -> Polyamine transport, and ABC-type polyamine transporter activity
AKA21744.1, AKA21745.1, potA, AKA21747.1, AKA21748.1, AKA24325.1, potA-4, AKA25275.1, AKA25276.1, AKA25277.1 -> Polyamine transport, and ABC-type polyamine transporter activity
AKA21744.1, AKA21745.1, potA, AKA21747.1, AKA21748.1 -> Mixed, incl. Spermidine transport, and Spermidine binding
AKA22535.1, AKA22536.1, AKA22537.1, potA-3, AKA26707.1 -> Polyamine transport, and ABC-type polyamine transporter activity
AKA26422.1, AKA26424.1, AKA26425.1, AKA26426.1, AKA26427.1 -> ABC-type polyamine transporter activity, and Spermidine binding
potA-2, AKA22111.1, AKA22112.1, AKA22113.1, AKA24921.1 -> Polyamine transport, and ABC-type polyamine transporter activity
AKA23240.1, AKA23241.1, AKA23242.1, AKA23243.1, AKA23244.1 -> Mixed, incl. Bacterial extracellular solute-binding protein, and Type I phosphodiesterase / nucleotide pyrophosphatase
AKA21717.1, AKA21718.1, AKA21779.1, AKA21780.1, AKA21781.1, AKA21782.1, AKA21783.1, AKA22841.1, phnX, phnW, AKA25515.1, AKA26960.1, AKA26961.1 -> Mixed, incl. Phosphonate and phosphinate metabolism, and Bacterial extracellular solute-binding protein
AKA21717.1, AKA21718.1, AKA22841.1, AKA26960.1, AKA26961.1 -> Extracellular space, and Ferric iron transmembrane transporter activity
AKA21782.1, AKA21783.1, phnX, phnW, AKA25515.1 -> Phosphonate and phosphinate metabolism, and Phosphoglycolate phosphatase activity
AKA22003.1, AKA22004.1, AKA22005.1, AKA22006.1, AKA22007.1, AKA22008.1, AKA22795.1, AKA23007.1, AKA23008.1, AKA23009.1, AKA23042.1, AKA23047.1, AKA23048.1, AKA23049.1, AKA23430.1, AKA23555.1, AKA23665.1, AKA23666.1, AKA23667.1, AKA23844.1, AKA23901.1, AKA23902.1, AKA23903.1, AKA23904.1, AKA23994.1, AKA23995.1, AKA23996.1, AKA23997.1, AKA23999.1, AKA24000.1, AKA24330.1, AKA24331.1, AKA24332.1, AKA24472.1, AKA24549.1, AKA24650.1, AKA24756.1, AKA24757.1, AKA24758.1, AKA25052.1, AKA25263.1, AKA25264.1, AKA25265.1, AKA25304.1, AKA26167.1, AKA26168.1, AKA26169.1, AKA26551.1, AKA26552.1, AKA26684.1, AKA26896.1, AKA27207.1, AKA27256.1, AKA27306.1, AKA27397.1, AKA27398.1, AKA27399.1, AKA27400.1 -> Mixed, incl. TonB-dependent Receptor Plug Domain, and Domain of unknown function (DUF4880)
AKA22007.1, AKA22008.1, AKA22795.1, AKA23007.1, AKA23008.1, AKA23009.1, AKA23047.1, AKA23048.1, AKA23049.1, AKA23430.1, AKA23555.1, AKA23665.1, AKA23666.1, AKA23667.1, AKA23844.1, AKA23901.1, AKA23902.1, AKA24330.1, AKA24331.1, AKA24332.1, AKA24549.1, AKA24650.1, AKA24756.1, AKA24757.1, AKA24758.1, AKA25052.1, AKA25263.1, AKA25264.1, AKA25265.1, AKA26167.1, AKA26168.1, AKA26169.1, AKA26551.1, AKA26552.1, AKA26684.1, AKA26896.1, AKA27207.1, AKA27306.1, AKA27397.1, AKA27398.1, AKA27399.1, AKA27400.1 -> Domain of unknown function (DUF4880), and Sigma factor activity
AKA22007.1, AKA22008.1, AKA23007.1, AKA23008.1, AKA23009.1, AKA23047.1, AKA23048.1, AKA23430.1, AKA23555.1, AKA23665.1, AKA23666.1, AKA23667.1, AKA23901.1, AKA23902.1, AKA24330.1, AKA24331.1, AKA24332.1, AKA24650.1, AKA24756.1, AKA24757.1, AKA24758.1, AKA25263.1, AKA25264.1, AKA25265.1, AKA26167.1, AKA26168.1, AKA26169.1, AKA26551.1, AKA26552.1, AKA27397.1, AKA27398.1, AKA27399.1, AKA27400.1 -> Domain of unknown function (DUF4880), and Sigma-70 region 2
AKA22007.1, AKA22008.1, AKA23007.1, AKA23008.1, AKA23009.1, AKA23047.1, AKA23048.1, AKA23430.1, AKA23555.1, AKA23901.1, AKA23902.1, AKA24330.1, AKA24331.1, AKA24332.1, AKA24650.1, AKA24756.1, AKA24757.1, AKA24758.1, AKA25263.1, AKA25264.1, AKA25265.1, AKA26167.1, AKA26168.1, AKA26169.1, AKA26551.1, AKA26552.1 -> Domain of unknown function (DUF4880), and Sigma factor activity
AKA22007.1, AKA22008.1, AKA23047.1, AKA23048.1, AKA23430.1, AKA23555.1, AKA23901.1, AKA23902.1, AKA24650.1, AKA24756.1, AKA24757.1, AKA24758.1, AKA25263.1, AKA25264.1, AKA25265.1, AKA26167.1, AKA26168.1, AKA26169.1, AKA26551.1, AKA26552.1 -> Domain of unknown function (DUF4880), and Sigma-70 region 2
AKA22007.1, AKA22008.1, AKA23555.1, AKA23901.1, AKA23902.1, AKA24650.1, AKA24756.1, AKA24757.1, AKA24758.1, AKA25263.1, AKA25264.1, AKA25265.1, AKA26551.1, AKA26552.1 -> Domain of unknown function (DUF4880), and Sigma-70 region 2
AKA22007.1, AKA22008.1, AKA24756.1, AKA24757.1, AKA24758.1 -> Domain of unknown function (DUF4880), and Sigma-70, region 4
AKA23555.1, AKA24650.1, AKA25263.1, AKA25264.1, AKA25265.1 -> Sigma-70, region 4, and Vitamin transmembrane transport
AKA23049.1, AKA24549.1, AKA25052.1, AKA26684.1, AKA27207.1, AKA27306.1 -> Siderophore transmembrane transport, and L-ascorbic acid binding
mrdA, mrdB, AKA22761.1, mrdA-2, mreD, AKA26641.1, AKA26642.1 -> Mixed, incl. Penicillin-binding Protein dimerisation domain, and Cell cycle protein
AKA23042.1, AKA23903.1, AKA23904.1, AKA23994.1, AKA23995.1, AKA23996.1, AKA23997.1, AKA23999.1, AKA24000.1, AKA24472.1, AKA25304.1, AKA27256.1 -> Mixed, incl. TonB box, and Peptidase dimerisation domain
AKA23042.1, AKA23903.1, AKA23904.1, AKA24472.1, AKA25304.1, AKA27256.1 -> Ferric iron transmembrane transporter activity, and TonB box
AKA23994.1, AKA23995.1, AKA23996.1, AKA23997.1, AKA23999.1 -> Mixed, incl. Peptidase dimerisation domain, and Endoribonuclease L-PSP
AKA24621.1, AKA24624.1, AKA24625.1, AKA24626.1, AKA26553.1 -> Mixed, incl. Sulfatase, and Secretin and TonB N terminus short domain
AKA23637.1, AKA23638.1, AKA23639.1, AKA23641.1, AKA23642.1 -> Mixed, incl. Toxic substance binding, and Fungal family of unknown function (DUF1776)
AKA22204.1, AKA22458.1, AKA22459.1, hmuV, AKA22461.1, AKA24333.1, AKA24335.1, AKA24336.1, AKA24337.1, AKA24338.1, AKA24339.1, AKA24340.1, AKA24341.1, AKA24342.1, AKA24343.1, AKA24344.1, AKA24345.1, AKA24346.1, AKA26897.1, AKA26898.1, AKA26899.1 -> Mixed, incl. Siderophore-dependent iron import into cell, and Periplasmic binding protein
AKA24335.1, AKA24336.1, AKA24338.1, AKA24339.1, AKA24340.1, AKA24341.1, AKA24342.1, AKA24343.1, AKA24344.1, AKA24345.1, AKA24346.1 -> Mixed, incl. Ferric iron reductase FhuF-like transporter, and FecCD transport family
AKA24335.1, AKA24336.1, AKA24338.1, AKA24340.1, AKA24345.1 -> Ferric iron reductase FhuF-like transporter
AKA22204.1, AKA22458.1, AKA22459.1, hmuV, AKA26897.1, AKA26898.1, AKA26899.1 -> Periplasmic binding protein, and FecCD transport family
AKA22383.1, AKA22798.1, AKA22799.1, AKA22800.1, AKA23441.1, AKA23539.1, AKA23545.1, AKA23546.1, AKA23547.1, AKA23548.1, AKA23549.1, AKA23550.1, AKA24015.1, AKA24016.1, AKA24334.1, AKA24651.1, AKA26628.1, AKA26629.1, AKA26630.1, AKA26632.1 -> Mixed, incl. Siderophore metabolic process, and Siderophore-interacting protein
AKA22383.1, AKA22798.1, AKA22799.1, AKA22800.1, AKA23539.1, AKA24015.1, AKA24016.1, AKA26628.1, AKA26629.1, AKA26630.1, AKA26632.1 -> Mixed, incl. Siderophore-interacting protein, and Superoxide dismutase activity
AKA22383.1, AKA26628.1, AKA26629.1, AKA26630.1, AKA26632.1 -> Mixed, incl. Superoxide dismutase activity, and Zinc ion transmembrane transporter activity
AKA22798.1, AKA22799.1, AKA22800.1, AKA24015.1, AKA24016.1 -> Mixed, incl. Siderophore-interacting protein, and Transglycosylase
AKA23441.1, AKA23545.1, AKA23546.1, AKA23547.1, AKA24334.1, AKA24651.1 -> Siderophore metabolic process
AKA21494.1, AKA21496.1, AKA21497.1, AKA21498.1, folE2, AKA21501.1, dksA, AKA21503.1, AKA21504.1, AKA21505.1, AKA21541.1, AKA21862.1, AKA21863.1, AKA22185.1, AKA22186.1, AKA22187.1, AKA22188.1, AKA22189.1, AKA22361.1, AKA22362.1, AKA22363.1, AKA23443.1, AKA23444.1, AKA23445.1, AKA23446.1, AKA23447.1, AKA23448.1, AKA23449.1, AKA23450.1, AKA23451.1, AKA26196.1, AKA26197.1, AKA27443.1, fur-2, znuC, AKA27446.1, AKA27447.1 -> Mixed, incl. Response to zinc ion, and Zinc-uptake complex component A periplasmic
AKA21494.1, AKA21496.1, AKA21497.1, AKA21498.1, folE2, AKA23443.1, AKA23444.1, AKA23445.1, AKA23446.1, AKA23447.1, AKA23448.1, AKA23449.1, AKA23450.1, AKA23451.1, AKA27443.1, fur-2, znuC, AKA27446.1, AKA27447.1 -> Mixed, incl. Response to zinc ion, and Zinc-uptake complex component A periplasmic
AKA23443.1, AKA23444.1, AKA23445.1, AKA23446.1, AKA23447.1, AKA23448.1, AKA23449.1, AKA23450.1, AKA23451.1, AKA27443.1, fur-2, znuC, AKA27446.1, AKA27447.1 -> Mixed, incl. Response to zinc ion, and Zinc-uptake complex component A periplasmic
AKA23444.1, AKA23445.1, AKA23446.1, AKA23447.1, AKA23449.1 -> Zinc-uptake complex component A periplasmic, and Response to zinc ion
AKA27443.1, fur-2, znuC, AKA27446.1, AKA27447.1 -> Response to zinc ion, and Zinc ion transport
